Transport reactions in Oreochromis niloticus (part 17 of 19)
Subsystem of 8128 (GEMsforTrophicLevels), a genome-scale metabolic model of Oreochromis niloticus. It holds 3917 reactions and 719 genes.

3412. phosphatidate-LD-PI pool transport (Cytosol to Golgi apparatus)
   phosphatidate-LD-PI pool [cytosol] <-> phosphatidate-LD-PI pool [Golgi apparatus]

3413. phosphatidate-LD-PS pool transport (Cytosol to Endoplasmic reticulum)
   phosphatidate-LD-PS pool [cytosol] <-> phosphatidate-LD-PS pool [endoplasmic reticulum]

3414. phosphatidate-LD-PS pool transport (Cytosol to Golgi apparatus)
   phosphatidate-LD-PS pool [cytosol] <-> phosphatidate-LD-PS pool [Golgi apparatus]

3415. protein transport (Cytosol to Endoplasmic reticulum)
   [protein] [cytosol] <-> [protein] [endoplasmic reticulum]

3416. N-formyl-L-glutamate transport (Cytosol to Extracellular)
   N-formyl-L-glutamate [cytosol] -> N-formyl-L-glutamate [extracellular]

3417. HMR_10073
   ATP [cytosol] + H2O [cytosol] + alpha-muricholic acid [cytosol] -> ADP [cytosol] + H+ [cytosol] + Pi [cytosol] + alpha-muricholic acid [extracellular]
   Genes: abcb11b
   Evidence: PMID 2018466, 6861760

3418. HMR_10075
   ATP [cytosol] + H2O [cytosol] + beta-muricholic acid [cytosol] -> ADP [cytosol] + H+ [cytosol] + Pi [cytosol] + beta-muricholic acid [extracellular]
   Genes: abcb11b
   Evidence: PMID 2018466, 6861760

3419. HMR_10079
   ATP [cytosol] + H2O [cytosol] + tauro-alpha-muricholic acid [cytosol] -> ADP [cytosol] + H+ [cytosol] + Pi [cytosol] + tauro-alpha-muricholic acid [extracellular]
   Genes: abcb11b
   Evidence: PMID 17404808, 19498215

3420. HMR_10100
   ATP [cytosol] + H2O [cytosol] + taurodehydrocholic acid [cytosol] -> ADP [cytosol] + H+ [cytosol] + Pi [cytosol] + taurodehydrocholic acid [extracellular]
   Genes: abcb11b
   Evidence: PMID 17404808, 19498215

3421. HMR_10101
   ATP [cytosol] + H2O [cytosol] + taurohyocholic acid [cytosol] -> ADP [cytosol] + H+ [cytosol] + Pi [cytosol] + taurohyocholic acid [extracellular]
   Genes: abcb11b
   Evidence: PMID 17404808, 19498215

3422. HMR_10102
   ATP [cytosol] + H2O [cytosol] + glycohyocholic acid [cytosol] -> ADP [cytosol] + H+ [cytosol] + Pi [cytosol] + glycohyocholic acid [extracellular]
   Genes: abcb11b
   Evidence: PMID 17404808, 19498215

3423. HMR_10104
   ATP [cytosol] + H2O [cytosol] + murideoxycholic acid [cytosol] -> ADP [cytosol] + H+ [cytosol] + Pi [cytosol] + murideoxycholic acid [extracellular]
   Genes: abcb11b
   Evidence: PMID 17404808, 19498215

3424. HMR_10109
   ATP [cytosol] + H2O [cytosol] + glycodehydrocholic acid [cytosol] -> ADP [cytosol] + H+ [cytosol] + Pi [cytosol] + glycodehydrocholic acid [extracellular]
   Genes: abcb11b
   Evidence: PMID 17404808, 19498215

3425. HMR_10115
   ATP [cytosol] + H2O [cytosol] + tauro-beta-muricholic acid [cytosol] -> ADP [cytosol] + H+ [cytosol] + Pi [cytosol] + tauro-beta-muricholic acid [extracellular]
   Genes: abcb11b
   Evidence: PMID 17404808, 19498215

3426. HMR_10117
   ATP [cytosol] + H2O [cytosol] + tauro-omega-muricholic acid [cytosol] -> ADP [cytosol] + H+ [cytosol] + Pi [cytosol] + tauro-omega-muricholic acid [extracellular]
   Genes: abcb11b
   Evidence: PMID 17404808, 19498215

3427. HMR_10126
   ATP [cytosol] + H2O [cytosol] + glycohyodeoxycholic acid [cytosol] -> ADP [cytosol] + H+ [cytosol] + Pi [cytosol] + glycohyodeoxycholic acid [extracellular]
   Genes: abcb11b
   Evidence: PMID 17404808, 19498215

3428. HMR_0025
   activation-ppara [nucleus] -> activation-ppara [cytosol]
   Genes: me1 or trib3 or slc27a1a or rgl1 or tnfrsf21 or ENSONIG00000007254 or tiam2a or plin2 or hmgcs1 or LOC100711849 or LOC109194237 or tiam2b or LOC100689712 or LOC109194288 or LOC100706428 or ENSONIG00000039142 or LOC100694390 or ENSONIG00000039747 or LOC100694119
   Evidence: PMID 12505311, 14999402, 19710929, 17604218, 16476485, 18288277, 16503871, 10529898, 11330046

3429. HMR_0026
   activation-ppara [cytosol] -> activation-ppara [endoplasmic reticulum]
   Genes: hmgcra or ENSONIG00000004624 or cyp7a1 or ENSONIG00000010731 or ENSONIG00000010735 or fdft1 or LOC100694446 or ENSONIG00000016189 or ENSONIG00000020570 or LOC100707235 or LOC100699344 or ENSONIG00000021087 or LOC109196241 or ENSONIG00000027491 or ENSONIG00000027852 or LOC100708034 or ENSONIG00000029855 or ENSONIG00000030092 or LOC100708305 or ENSONIG00000033191 or LOC102077549 or LOC112841630 or ENSONIG00000034086 or LOC112841656 or LOC109204527 or ENSONIG00000037642 or ENSONIG00000037955 or ENSONIG00000038341 or ENSONIG00000038601 or ENSONIG00000040042 or LOC109204569 or LOC102077353 or ENSONIG00000040648 or cyp1a or LOC106098479
   Evidence: PMID 12505311, 14999402, 19710929, 17604218, 16476485, 18288277, 16503871, 10529898, 11330046

3430. HMR_0027
   activation-ppara [cytosol] -> activation-ppara [mitochondria]
   Genes: alas1 or cpt1ab or LOC100709624 or acsl1a or acadm or cpt2 or ENSONIG00000040172
   Evidence: PMID 12505311, 14999402, 19710929, 17604218, 16476485, 18288277, 16503871, 10529898, 11330046

3431. HMR_0028
   activation-ppara [cytosol] -> activation-ppara [peroxisome]
   Genes: acox1 or pex11a
   Evidence: PMID 12505311, 14999402, 19710929, 17604218, 16476485, 18288277, 16503871, 10529898, 11330046

3432. HMR_0029
   activation-ppara [cytosol] -> activation-ppara [extracellular]
   Genes: cd36 or agt or ccn2a or abca1b or ENSONIG00000006138 or angptl4 or LOC100707733 or LOC100694252 or LOC100708634
   Evidence: PMID 12505311, 14999402, 19710929, 17604218, 16476485, 18288277, 16503871, 10529898, 11330046

3433. HMR_0030
   activation-ppara [cytosol] -> activation-ppara [nucleus]
   Genes: cd36 or fas or abca1b or slc27a1a or acaca or srebf1 or lpla or dgat1a or zgc:136472 or pdia2 or slc27a4 or ENSONIG00000004624 or LOC100691118 or ENSONIG00000006138 or gpd1b or ENSONIG00000007254 or fasn or pdia8 or plin2 or angptl4 or ENSONIG00000010731 or ENSONIG00000010735 or pdk4 or LOC100707733 or cidea or cpt1ab or mttp or LOC100709431 or pnpla2 or LOC100709624 or scd or LOC100694252 or ENSONIG00000016189 or LOC100711849 or LOC100708634 or LOC100703678 or LOC109194237 or acsl1a or acox1 or acadm or cpt2 or pltp or LOC100689712 or ENSONIG00000020570 or LOC100707235 or LOC100699344 or ENSONIG00000021087 or LOC109196241 or ENSONIG00000027491 or ENSONIG00000027852 or LOC109194288 or LOC100708034 or ENSONIG00000029855 or LOC100700077 or ENSONIG00000030092 or cbx1b or LOC100708305 or ENSONIG00000033191 or LOC102077549 or LOC112841630 or ENSONIG00000034086 or LOC100706428 or LOC112841656 or LOC109204527 or ehhadh or ENSONIG00000037642 or ENSONIG00000037955 or ENSONIG00000038341 or ENSONIG00000038601 or ENSONIG00000039142 or pex11a or LOC100694390 or ENSONIG00000039747 or ENSONIG00000040042 or LOC109204569 or LOC102077353 or ENSONIG00000040648 or LOC100694119 or LOC106098479
   Evidence: PMID 12505311, 14999402, 19710929, 17604218, 16476485, 18288277, 16503871, 10529898, 11330046

3434. HMR_9580
   Ca2+ [cytosol] + 4 Li+ [extracellular] -> Ca2+ [extracellular] + 4 Li+ [cytosol]
   Genes: slc8b1

3435. Na+/Ca2+-NH4+ Antiport
   Ca2+ [extracellular] + 4 Na+ [cytosol] + NH4+ [extracellular] <-> Ca2+ [cytosol] + 4 Na+ [extracellular] + NH4+ [cytosol]
   Genes: LOC100699600 or slc24a2a or slc24a1 or LOC100696371 or LOC100706530
   Evidence: PMID 10484410, 10662833, 11294880, 12379639, 14770312, 9478004

3436. HMR_7629, EC 3.6.3.8
   ATP [cytosol] + 2 Ca2+ [cytosol] + H2O [cytosol] -> ADP [cytosol] + 2 Ca2+ [extracellular] + H+ [cytosol] + Pi [cytosol]
   Genes: LOC100696627 or atp2c1 or ENSONIG00000008230 or atp1a3b or atp2b2 or atp2a2a or atp2a3 or atp1a3a

3437. Transport of Homocarnosine
   Ca2+ [cytosol] + H+ [extracellular] + homocarnosine [cytosol] <-> Ca2+ [extracellular] + H+ [cytosol] + homocarnosine [extracellular]
   Evidence: PMID 24514908

3438. Calcium (Ca+2) Transport via Diffusion (Extracellular to Cytosol), EC 3.6.3.8
   Ca2+ [extracellular] <-> Ca2+ [cytosol]
   Evidence: PMID 21749716

3439. HMR_7630
   Ca2+ [cytosol] + 3 Na+ [extracellular] -> Ca2+ [extracellular] + 3 Na+ [cytosol]
   Genes: slc8a2b or slc8a1a or slc8a2a or slc8a3

3440. HMR_7631
   Ca2+ [cytosol] + K+ [cytosol] + 4 Na+ [extracellular] -> Ca2+ [extracellular] + K+ [extracellular] + 4 Na+ [cytosol]
   Genes: slc24a4b or LOC100699600 or slc24a2a or LOC100695245 or slc24a1 or LOC100696371 or LOC100696947 or slc24a5 or LOC109195544 or LOC109197775 or LOC100706530

3441. HMR_7632
   Ca2+ [cytosol] + 4 Na+ [extracellular] + NH3 [cytosol] -> Ca2+ [extracellular] + 4 Na+ [cytosol] + NH3 [extracellular]
   Genes: LOC100699600 or slc24a2a or slc24a1 or LOC100696371 or LOC100706530

3442. Ca ATPase, EC 3.6.3.6
   ATP [cytosol] + Ca2+ [cytosol] + H2O [cytosol] -> ADP [cytosol] + Ca2+ [extracellular] + H+ [extracellular] + Pi [cytosol]
   Genes: LOC100696627 or ENSONIG00000008230 or atp1a3b or atp2b2 or atp1a3a
   Evidence: PMID 7876199, 8396145

3443. HMR 9581
   guanidine [cytosol] <-> guanidine [extracellular]
   Genes: si:dkey-166k12.1 or slc22a4 or oatx or si:dkey-119m7.4

3444. HMR 9582
   guanidine [extracellular] + H+ [extracellular] -> guanidine [cytosol] + H+ [cytosol]
   Genes: ENSONIG00000003414 or LOC100693082 or LOC100703714 or slc47a1 or slc47a3 or ENSONIG00000013144

3445. HMR 9583
   metformin [cytosol] <-> metformin [extracellular]
   Genes: si:dkey-166k12.1 or LOC100699699 or slc22a4 or oatx or si:dkey-119m7.4 or LOC100699429

3446. HMR 9584
   H+ [extracellular] + metformin [extracellular] -> H+ [cytosol] + metformin [cytosol]
   Genes: ENSONIG00000003414 or LOC100693082 or LOC100703714 or slc47a1 or slc47a3 or ENSONIG00000013144

3447. HMR_0018
   cholesterol [cytosol] <-> cholesterol [extracellular]
   Genes: npc1l1

3448. HMR 0019
   cholesterol-ester pool [extracellular] -> cholesterol-ester pool [lysosome]
   Genes: scarb1

3449. HMR 3597
   cholesterol-ester pool [lysosome] -> cholesterol-ester pool [endoplasmic reticulum]

3450. HMR 0020
   cholesterol-ester pool [cytosol] <-> cholesterol-ester pool [endoplasmic reticulum]

3451. HMR_0352
   stearidonic acid [extracellular] -> stearidonic acid [cytosol]
   Genes: cd36 or fabp7a or slc27a1a or fabp4a or fabp4b or slc27a4 or LOC100710255 or fabp6 or slc27a6 or rbp5 or LOC100706504 or LOC100709431 or fabp10a or LOC100711849 or fabp2 or LOC100709185 or ENSONIG00000039952 or fabp3 or LOC100704475

3452. HMR_0355
   ATP [cytosol] + H2O [cytosol] + stearidonic acid [cytosol] -> ADP [cytosol] + H+ [cytosol] + Pi [cytosol] + stearidonic acid [extracellular]
   Genes: abca1b or LOC100694252

3453. HMR_0444
   glycerol [cytosol] <-> glycerol [extracellular]
   Genes: aqp3a or aqp7 or LOC100703924
   Evidence: PMID 9124577

3454. Water And Glycerol Transport by Aqp
   glycerol [extracellular] + H2O [extracellular] <-> glycerol [cytosol] + H2O [cytosol]
   Genes: aqp10a or aqp3a or aqp7 or aqp10b or aqp8a.2 or LOC100703924

3455. HMR_0446
   glycerol [cytosol] <-> glycerol [mitochondria]
   Evidence: PMID 9124577

3456. HMR 0469
   ATP [cytosol] + H2O [cytosol] + PE-LD pool [cytosol] -> ADP [cytosol] + H+ [cytosol] + PE-LD pool [extracellular] + Pi [cytosol]
   Evidence: PMID 12663868, 16622704, 17404808

3457. Phosphatidylethanolamine Flippase, EC 3.6.3.1
   ATP [cytosol] + H2O [cytosol] + PE-LD pool [extracellular] -> ADP [cytosol] + H+ [cytosol] + PE-LD pool [cytosol] + Pi [cytosol]
   Genes: atp8a1 or ENSONIG00000006138 or atp10a
   Evidence: PMID 10198212, 10856717, 11353404

3458. HMR_8528
   PE-LD pool [cytosol] <-> PE-LD pool [mitochondria]

3459. HMR_8527
   PE-LD pool [cytosol] <-> PE-LD pool [Golgi apparatus]

3460. Phosphatidylethanolamine Flippase, EC 3.6.3.1
   ATP [cytosol] + H2O [cytosol] + PE-LD pool [cytosol] -> ADP [cytosol] + H+ [cytosol] + PE-LD pool [mitochondria] + Pi [cytosol]
   Genes: atp8a1 or atp10a
   Evidence: PMID 10198212, 10856717, 11353404

3461. Phosphatidylethanolamine Transport, EC 2.3.1.12
   PE-LD pool [extracellular] <-> PE-LD pool [cytosol]
   Evidence: PMID 11591435, 12814641, 15599942, 1679347, 7487879, 8188243

3462. HMR_1910
   ATP [endoplasmic reticulum] + cholesterol [endoplasmic reticulum] + H2O [endoplasmic reticulum] -> ADP [endoplasmic reticulum] + cholesterol [cytosol] + H+ [endoplasmic reticulum] + Pi [endoplasmic reticulum]
   Evidence: PMID 15209530

3463. HMR_1911
   ATP [cytosol] + cholesterol [cytosol] + H2O [cytosol] -> ADP [cytosol] + cholesterol [extracellular] + H+ [cytosol] + Pi [cytosol]
   Genes: (abcg5 and abcg8) or abca1b or LOC100694252 or abcg1
   Evidence: PMID 12663868, 16622704, 17404808

3464. HMR_1919, EC 2.8.2.2
   cholesterol + PAPS -> cholesterol-sulfate + H+ + PAP  (cytosol)
   Genes: sult5a1 or ENSONIG00000007254 or LOC109194326 or LOC109194237 or LOC100689712 or LOC109194288 or LOC100706428 or ENSONIG00000039142 or LOC100694390 or ENSONIG00000039747 or LOC100694119

3465. HMR 7949
   cholesterol-sulfate [cytosol] <-> cholesterol-sulfate [endoplasmic reticulum]

3466. Transport of Cholesterol Sulfate, Extracellular Space, within Lipoproteins
   cholesterol-sulfate [cytosol] -> cholesterol-sulfate [extracellular]
   Evidence: PMID 10998465

3467. HMR_1915
   cholesterol [cytosol] <-> cholesterol [mitochondria]

3468. HMR_5046
   cholesterol [lysosome] <-> cholesterol [mitochondria]
   Genes: stard3

3469. Cholesterol Intracellular Transport
   cholesterol [endoplasmic reticulum] <-> cholesterol [mitochondria]
   Evidence: PMID 12370263, 12770731

3470. HMR_1917
   cholesterol [cytosol] <-> cholesterol [lysosome]
   Genes: npc1 or hdlbpa

3471. HMR_5045
   cholesterol [lysosome] <-> cholesterol [endoplasmic reticulum]

3472. HMR_1530
   cholesterol [cytosol] <-> cholesterol [endoplasmic reticulum]

3473. ATP-Binding Cassette (ABC) Tcdb:3.A.1.204.5
   ATP [endoplasmic reticulum] + cholesterol [endoplasmic reticulum] + H2O [endoplasmic reticulum] -> ADP [endoplasmic reticulum] + cholesterol [extracellular] + H+ [endoplasmic reticulum] + Pi [endoplasmic reticulum]
   Genes: abcg5 and abcg8
   Evidence: PMID 15209530

3474. HMR 1916
   cholesterol [cytosol] <-> cholesterol [Golgi apparatus]
   Genes: npc1 or hdlbpa

3475. HMR_8661
   ATP [cytosol] + cholesterol [Golgi apparatus] + H2O [cytosol] -> ADP [cytosol] + cholesterol [cytosol] + H+ [cytosol] + Pi [cytosol]
   Genes: abca1b or LOC100694252

3476. HMR_4321
   fructose [cytosol] <-> fructose [extracellular]
   Genes: slc2a2 or slc2a11l or LOC100712292 or slc2a3b or slc2a15a or slc2a11b or slc2a8 or slc2a15b or slc2a9l1 or slc2a9l2 or LOC100693662 or ENSONIG00000027420 or slc2a1c
   Evidence: PMID 12750891

3477. HMR_8872
   fructose [extracellular] + Na+ [extracellular] -> fructose [cytosol] + Na+ [cytosol]
   Genes: slc5a9

3478. HMR_4861
   inositol [cytosol] <-> inositol [extracellular]
   Genes: LOC100706209
   Evidence: PMID 10785372, 1313850, 1992775, 3085711, 7822436, 8240303

3479. HMR_8911
   inositol [extracellular] + Na+ [extracellular] -> inositol [cytosol] + Na+ [cytosol]
   Genes: slc5a3b or LOC100707934

3480. HMR_4860
   inositol [cytosol] -> inositol [endoplasmic reticulum]
   Evidence: PMID 10785372, 1313850, 1992775, 3085711, 7822436, 8240303

3481. HMR_8912
   inositol [extracellular] + 2 Na+ [extracellular] -> inositol [cytosol] + 2 Na+ [cytosol]
   Genes: slc5a11 or slc5a3b or LOC100707934

3482. HMR_9611
   H+ [extracellular] + inositol [extracellular] -> H+ [cytosol] + inositol [cytosol]
   Genes: LOC100706209

3483. HMR_4958
   ribose [cytosol] <-> ribose [extracellular]
   Evidence: PMID 15234337

3484. Ribose Transport in via Proton Symporter
   H+ [extracellular] + ribose [extracellular] -> H+ [cytosol] + ribose [cytosol]
   Evidence: PMID 15234337

3485. HMR_4983
   Na+ [extracellular] + thymidine [extracellular] -> Na+ [cytosol] + thymidine [cytosol]
   Genes: slc28a1
   Evidence: PMID 12856181, 10772724

3486. HMR_5034
   thymidine [cytosol] <-> thymidine [extracellular]
   Genes: LOC100691053 or LOC100707138 or LOC100710729 or LOC100704394
   Evidence: PMID 12838422, 12006583, 14747464, 16595656, 17187757, 17279066, 7479738

3487. HMR_6356
   2 Na+ [extracellular] + thymidine [extracellular] -> 2 Na+ [cytosol] + thymidine [cytosol]
   Genes: LOC100692982
   Evidence: PMID 12856181

3488. HMR_5033
   thymidine [cytosol] <-> thymidine [mitochondria]
   Genes: LOC100691053 or LOC100704394
   Evidence: PMID 12838422, 12006583, 14747464, 16595656, 17187757, 17279066, 7479738

3489. HMR_7726
   thymidine [cytosol] <-> thymidine [lysosome]
   Genes: slc29a3

3490. Thymidine Transport in via Proton Symport Reversible
   H+ [extracellular] + thymidine [extracellular] <-> H+ [cytosol] + thymidine [cytosol]
   Genes: LOC100692982

3491. HMR_4989
   nicotinate [cytosol] <-> nicotinate [extracellular]
   Evidence: PMID 17928533

3492. Transport of Nicotinate
   H+ [extracellular] + nicotinate [extracellular] -> H+ [cytosol] + nicotinate [cytosol]
   Genes: slc22a13b or LOC100701340 or ENSONIG00000038660
   Evidence: PMID 18411268, 15728713

3493. Nicotinate Transport by Smct1
   Na+ [extracellular] + nicotinate [extracellular] <-> Na+ [cytosol] + nicotinate [cytosol]
   Genes: ENSONIG00000009901 or slc5a8 or LOC100708889

3494. HMR_4992
   creatine [cytosol] <-> creatine [extracellular]
   Genes: slc6a8
   Evidence: PMID 11165387, 12110547, 12145274, 15918910, 3896131, 9386672

3495. HMR_8429
   creatine [extracellular] + 2 Na+ [extracellular] -> creatine [cytosol] + 2 Na+ [cytosol]
   Genes: slc6a8

3496. HMR_8428
   creatine [cytosol] -> creatine [mitochondria]

3497. HMR_5003
   cytidine [cytosol] <-> cytidine [extracellular]
   Genes: LOC100691053 or LOC100707138 or LOC100710729 or LOC100704394
   Evidence: PMID 12838422, 12006583, 14747464, 16595656, 17187757, 17279066, 7479738

3498. HMR_5038
   cytidine [extracellular] + Na+ [extracellular] -> cytidine [cytosol] + Na+ [cytosol]
   Genes: slc28a1
   Evidence: PMID 12856181, 10772724

3499. HMR_7723
   cytidine [cytosol] <-> cytidine [mitochondria]
   Genes: LOC100691053 or LOC100704394

3500. HMR_8447
   cytidine [cytosol] <-> cytidine [nucleus]

3501. HMR_7722
   cytidine [cytosol] <-> cytidine [lysosome]
   Genes: slc29a3

3502. Cytidine Transport in via Proton Symport, Reversible
   cytidine [extracellular] + H+ [extracellular] <-> cytidine [cytosol] + H+ [cytosol]
   Genes: LOC100692982

3503. HMR_6361
   cytidine [extracellular] + 2 Na+ [extracellular] -> cytidine [cytosol] + 2 Na+ [cytosol]
   Genes: LOC100692982
   Evidence: PMID 12856181

3504. HMR_5008
   deoxyuridine [cytosol] <-> deoxyuridine [extracellular]
   Genes: LOC100691053 or LOC100707138 or LOC100710729 or LOC100704394
   Evidence: PMID 12838422, 12006583, 14747464, 16595656, 17187757, 17279066, 7479738

3505. HMR_6352
   deoxyuridine [extracellular] + Na+ [extracellular] -> deoxyuridine [cytosol] + Na+ [cytosol]
   Genes: LOC100692982 or slc28a1
   Evidence: PMID 12856181, 10772724

3506. HMR_8868
   deoxyuridine [cytosol] <-> deoxyuridine [nucleus]

3507. HMR 6362
   deoxyuridine [extracellular] + 2 Na+ [extracellular] -> deoxyuridine [cytosol] + 2 Na+ [cytosol]
   Genes: LOC100692982
   Evidence: PMID 12856181

3508. HMR_5013
   spermine [cytosol] <-> spermine [extracellular]
   Genes: si:dkey-166k12.1 or slc22a4 or oatx or si:dkey-119m7.4
   Evidence: PMID 1526979

3509. Spermine Transport via Proton Antiport
   H+ [cytosol] + spermine [extracellular] <-> H+ [extracellular] + spermine [cytosol]
   Evidence: PMID 21749716

3510. HMR_6928
   spermine [cytosol] <-> spermine [peroxisome]

3511. HMR_5021
   ascorbate [extracellular] + Na+ [extracellular] -> ascorbate [cytosol] + Na+ [cytosol]
   Genes: slc23a2 or slc23a1
   Evidence: PMID 14977409

3512. HMR_8618
   ascorbate [cytosol] <-> ascorbate [extracellular]

3513. HMR_6275
   ascorbate [extracellular] + 2 Na+ [extracellular] -> ascorbate [cytosol] + 2 Na+ [cytosol]
   Genes: slc23a2 or slc23a1
   Evidence: PMID 12845532

3514. Transport of L-Ascorbate by Svct1 Or Svct2 Transporter
   ascorbate [extracellular] + ATP [cytosol] + H2O [cytosol] + 2 Na+ [extracellular] -> ADP [cytosol] + ascorbate [cytosol] + H+ [cytosol] + 2 Na+ [cytosol] + Pi [cytosol]
   Genes: slc23a2 or slc23a1
   Evidence: PMID 18094143, 11396616, 17222174

3515. HMR_5035
   uridine [cytosol] <-> uridine [extracellular]
   Genes: LOC100691053 or LOC100707138 or LOC100710729 or LOC100704394
   Evidence: PMID 12838422, 12006583, 14747464, 16595656, 17187757, 17279066, 7479738

3516. HMR_6351
   Na+ [extracellular] + uridine [extracellular] -> Na+ [cytosol] + uridine [cytosol]
   Genes: slc28a1
   Evidence: PMID 12856181, 10772724

3517. HMR_7719
   uridine [cytosol] <-> uridine [mitochondria]
   Genes: LOC100691053 or LOC100704394

3518. HMR_8862
   uridine [cytosol] <-> uridine [nucleus]

3519. HMR_7718
   uridine [cytosol] <-> uridine [lysosome]
   Genes: slc29a3

3520. Uridine Transport in via Proton Symport Reversible
   H+ [extracellular] + uridine [extracellular] <-> H+ [cytosol] + uridine [cytosol]
   Genes: LOC100692982

3521. HMR_6358
   2 Na+ [extracellular] + uridine [extracellular] -> 2 Na+ [cytosol] + uridine [cytosol]
   Genes: LOC100692982
   Evidence: PMID 12856181

3522. HMR_5039
   deoxyadenosine [extracellular] + Na+ [extracellular] -> deoxyadenosine [cytosol] + Na+ [cytosol]
   Genes: slc28a1
   Evidence: PMID 12856181, 10772724

3523. HMR_6367
   deoxyadenosine [cytosol] <-> deoxyadenosine [extracellular]
   Genes: LOC100691053 or LOC100707138 or LOC100710729 or LOC100704394
   Evidence: PMID 12838422, 12006583, 14747464, 16595656, 17187757, 17279066, 7479738

3524. HMR 6363
   deoxyadenosine [extracellular] + 2 Na+ [extracellular] -> deoxyadenosine [cytosol] + 2 Na+ [cytosol]
   Genes: LOC100692982
   Evidence: PMID 12856181

3525. HMR_5040
   deoxycytidine [extracellular] + Na+ [extracellular] -> deoxycytidine [cytosol] + Na+ [cytosol]
   Genes: slc28a1
   Evidence: PMID 12856181, 10772724

3526. HMR_6368
   deoxycytidine [cytosol] <-> deoxycytidine [extracellular]
   Genes: LOC100691053 or LOC100707138 or LOC100710729 or LOC100704394
   Evidence: PMID 12838422, 12006583, 14747464, 16595656, 17187757, 17279066, 7479738

3527. HMR 6364
   deoxycytidine [extracellular] + 2 Na+ [extracellular] -> deoxycytidine [cytosol] + 2 Na+ [cytosol]
   Genes: LOC100692982
   Evidence: PMID 12856181

3528. HMR_8475
   deoxycytidine [cytosol] <-> deoxycytidine [mitochondria]
   Genes: LOC100691053 or LOC100707138 or LOC100710729 or LOC100704394
   Evidence: PMID 12838422, 12006583, 14747464, 16595656, 17187757, 17279066, 7479738

3529. HMR 8476
   deoxycytidine [cytosol] <-> deoxycytidine [nucleus]
   Genes: LOC100691053 or LOC100707138 or LOC100710729 or LOC100704394
   Evidence: PMID 12838422, 12006583, 14747464, 16595656, 17187757, 17279066, 7479738

3530. HMR_5041
   deoxyguanosine [extracellular] + Na+ [extracellular] -> deoxyguanosine [cytosol] + Na+ [cytosol]
   Genes: slc28a1
   Evidence: PMID 12856181, 10772724

3531. HMR_6366
   deoxyguanosine [cytosol] <-> deoxyguanosine [extracellular]
   Genes: LOC100691053 or LOC100707138 or LOC100710729 or LOC100704394
   Evidence: PMID 12838422, 12006583, 14747464, 16595656, 17187757, 17279066, 7479738

3532. HMR 6359
   deoxyguanosine [extracellular] + 2 Na+ [extracellular] -> deoxyguanosine [cytosol] + 2 Na+ [cytosol]
   Genes: LOC100692982
   Evidence: PMID 12856181

3533. HMR_4997
   deoxyguanosine [cytosol] -> deoxyguanosine [mitochondria]
   Genes: LOC100691053 or LOC100707138 or LOC100710729 or LOC100704394
   Evidence: PMID 12006583, 16595656, 17187757, 3566277

3534. HMR_5987
   Fe2+ [extracellular] + H+ [extracellular] -> Fe2+ [cytosol] + H+ [cytosol]
   Genes: LOC100690878 or LOC100709409 or slc40a1
   Evidence: PMID 14530970

3535. HMR_9197
   Fe2+ [cytosol] -> Fe2+ [extracellular]
   Genes: slc40a1

3536. HMR_5420
   Fe2+ [cytosol] -> Fe2+ [mitochondria]
   Genes: LOC100706153 or slc25a37 or slc25a28

3537. Transport of Iron (Fe2+), Mitochondrial
   Fe2+ [cytosol] + H+ [inner mitochondria] -> Fe2+ [mitochondria] + H+ [mitochondria]
   Evidence: PMID 10383398, 12755454

3538. HMR_5989
   H+ [extracellular] + zinc [extracellular] -> H+ [cytosol] + zinc [cytosol]
   Genes: slc39a3 or slc7a6 or slc39a10 or LOC100709193 or slc39a6 or slc39a14 or LOC100690878 or LOC100709409 or slc39a8 or slc39a4
   Evidence: PMID 14530970

3539. HMR_6370
   zinc [cytosol] -> zinc [extracellular]
   Genes: slc30a1a
   Evidence: PMID 12748859

3540. HMR_9199
   zinc [cytosol] -> zinc [Golgi apparatus]
   Genes: slc30a7 or slc30a6

3541. HMR_9200
   zinc [cytosol] <-> zinc [endoplasmic reticulum]
   Genes: slc39a7

3542. HMR_6059
   H+ [extracellular] + thiamin [extracellular] -> H+ [cytosol] + thiamin [cytosol]
   Genes: slc19a2 or slc19a3b
   Evidence: PMID 14770311

3543. Thiamine Transport in via Proton Symport, Mitochondrial, EC 2.3.1.21
   thiamin [cytosol] + H+ [inner mitochondria] -> H+ [mitochondria] + thiamin [mitochondria]
   Evidence: PMID 12014993

3544. Transport of Thiamine
   ATP [cytosol] + H2O [cytosol] + thiamin [cytosol] -> ADP [cytosol] + H+ [cytosol] + Pi [cytosol] + thiamin [extracellular]
   Evidence: PMID 10964259, 8254515

3545. Thiamine Transprot (Passive - Red Blood Cell)
   thiamin [extracellular] <-> thiamin [cytosol]
   Evidence: PMID 21749716

3546. Thiamine Transport in via Proton Antiport
   H+ [cytosol] + thiamin [extracellular] <-> H+ [extracellular] + thiamin [cytosol]
   Genes: slc19a2 or slc19a3b

3547. HMR_6251
   LTD4 [cytosol] <-> LTD4 [extracellular]
   Evidence: PMID 12883891, 12856180, 11023036, 1554704, 18021224, 4553030, 793184, 8725559, 8781017, 12739169

3548. HMR_6354
   deoxyinosine [extracellular] + Na+ [extracellular] -> deoxyinosine [cytosol] + Na+ [cytosol]
   Genes: LOC100692982 or slc28a1
   Evidence: PMID 12856181, 10772724

3549. HMR_6369
   deoxyinosine [cytosol] -> deoxyinosine [extracellular]
   Genes: LOC100691053 or LOC100707138 or LOC100710729 or LOC100704394
   Evidence: PMID 12838422, 12006583, 14747464, 16595656, 17187757, 17279066, 7479738

3550. HMR 6365
   deoxyinosine [extracellular] + 2 Na+ [extracellular] -> deoxyinosine [cytosol] + 2 Na+ [cytosol]
   Genes: LOC100692982
   Evidence: PMID 12856181

3551. HMR_6505
   riboflavin [cytosol] <-> riboflavin [extracellular]

3552. HMR_8730
   ATP [cytosol] + H2O [cytosol] + riboflavin [extracellular] -> ADP [cytosol] + H+ [cytosol] + Pi [cytosol] + riboflavin [cytosol]
   Genes: slc52a3-1

3553. Secretion of Riboflavin
   ATP [cytosol] + H2O [cytosol] + riboflavin [cytosol] -> ADP [cytosol] + H+ [cytosol] + Pi [cytosol] + riboflavin [extracellular]
   Genes: LOC100711573
   Evidence: PMID 21854757, 20463145

3554. HMR 6989
   iodide [extracellular] + Na+ [extracellular] -> iodide [cytosol] + Na+ [cytosol]
   Genes: slc5a5

3555. HMR_7739
   iodide [cytosol] -> iodide [extracellular]
   Genes: ENSONIG00000009901 or slc5a8 or LOC100708889

3556. HMR_8924
   iodide [extracellular] + 2 Na+ [extracellular] -> iodide [cytosol] + 2 Na+ [cytosol]
   Genes: slc5a5

3557. HMR_6990
   iodide [cytosol] <-> iodide [endoplasmic reticulum]

3558. HMR_6991
   nitrite [cytosol] <-> nitrite [extracellular]

3559. Nitrite Dioxide Transport, Assumed Diffusion
   H+ [extracellular] + nitrite [extracellular] <-> H+ [cytosol] + nitrite [cytosol]

3560. HMR_7639
   D-aspartate [extracellular] + H+ [extracellular] + K+ [cytosol] + 3 Na+ [extracellular] -> D-aspartate [cytosol] + H+ [cytosol] + K+ [extracellular] + 3 Na+ [cytosol]
   Genes: slc1a6 or LOC100698156 or LOC100708032 or LOC100708927 or slc1a2b or slc1a3a or slc1a7a or slc1a7b or slc1a1

3561. HMR_7640
   D-aspartate [cytosol] <-> D-aspartate [peroxisome]

3562. D-Aspartate Transport, Extracellular
   D-aspartate [cytosol] <-> D-aspartate [extracellular]

3563. HMR_7666
   biotin [extracellular] + H+ [extracellular] -> biotin [cytosol] + H+ [cytosol]
   Genes: slc16a1a or LOC100708667

3564. HMR_7665
   biotin [cytosol] <-> biotin [nucleus]

3565. Biotin Reversible Transport via Proton Symport, Mitochondria, EC 3.5.1.12
   biotin [cytosol] + H+ [cytosol] <-> H+ [mitochondria] + biotin [mitochondria]
   Genes: slc16a1a or LOC100708667
   Evidence: PMID 12949353, 15121743, 16011464

3566. Release of Biotin Across the Basolatral Membrane
   biotin [cytosol] -> biotin [extracellular]
   Evidence: PMID 1953660, 21749321

3567. HMR_7667
   ATP [cytosol] + biotin [extracellular] + H2O [cytosol] + 2 Na+ [extracellular] -> ADP [cytosol] + biotin [cytosol] + H+ [cytosol] + 2 Na+ [cytosol] + Pi [cytosol]
   Genes: slc5a6a or slc5a6b

3568. HMR 9609
   biotin [extracellular] + 2 Na+ [extracellular] -> biotin [cytosol] + 2 Na+ [cytosol]
   Genes: slc5a6a or slc5a6b

3569. Biotin Transport via Sodium Symport
   ATP [cytosol] + biotin [extracellular] + H2O [cytosol] + Na+ [extracellular] -> ADP [cytosol] + biotin [cytosol] + H+ [cytosol] + Na+ [cytosol] + Pi [cytosol]
   Genes: slc5a6a or slc5a6b
   Evidence: PMID 10329687, 10334869, 12646417, 15561972, 9516450

3570. Biotin Uptake (Antiport)
   biotin [extracellular] + H+ [cytosol] -> biotin [cytosol] + H+ [extracellular]
   Genes: slc19a3b
   Evidence: PMID 14770311, 15623830

3571. HMR_8015
   vitamin D3 [cytosol] -> vitamin D3 [extracellular]

3572. HMR_8364
   acetone [extracellular] + H+ [extracellular] -> acetone [cytosol] + H+ [cytosol]
   Genes: ENSONIG00000006234 or slc16a3b or LOC100695918 or slc16a1a or LOC100708667

3573. HMR_8365
   acetone [cytosol] + H+ [inner mitochondria] -> acetone [mitochondria] + H+ [mitochondria]
   Genes: slc16a1a or LOC100708667

3574. Free Diffusion
   acetone [mitochondria] -> acetone [extracellular]
   Evidence: PMID 4358819

3575. HMR_8922
   2 ATP [cytosol] + 2 H2O [cytosol] + 3 L-metanephrine [cytosol] -> 2 ADP [cytosol] + 2 H+ [cytosol] + 3 L-metanephrine [extracellular] + 2 Pi [cytosol]

3576. Transport of Metanephrine
   L-metanephrine [extracellular] <-> L-metanephrine [cytosol]
   Evidence: PMID 24870542

3577. Metanephrine Secretion via Secretory Vesicle (ATP Driven), EC 1.1.1.37
   ATP [cytosol] + H2O [cytosol] + L-metanephrine [cytosol] -> ADP [cytosol] + H+ [cytosol] + L-metanephrine [extracellular] + Pi [cytosol]

3578. HMR_8923
   ATP [cytosol] + H2O [cytosol] + phylloquinone [extracellular] -> ADP [cytosol] + H+ [cytosol] + phylloquinone [cytosol] + Pi [cytosol]

3579. Transport of Vitamin K into Lymph
   phylloquinone [cytosol] -> phylloquinone [extracellular]
   Evidence: PMID 18841274

3580. HMR_8929
   D-proline [extracellular] + H+ [extracellular] -> D-proline [cytosol] + H+ [cytosol]
   Genes: slc36a1

3581. HMR_8928
   D-proline [cytosol] + H+ [cytosol] <-> D-proline [lysosome] + H+ [lysosome]
   Genes: slc36a1

3582. D-Proline Transport, Extracellular
   D-proline [cytosol] <-> D-proline [extracellular]

3583. HMR 9178
   etiocholanolone [cytosol] <-> etiocholanolone [extracellular]

3584. HMR 9180
   D-ornithine [cytosol] <-> D-ornithine [extracellular]

3585. Transport of Ornithine, Extracellular Space
   D-ornithine [cytosol] + H+ [extracellular] <-> D-ornithine [extracellular] + H+ [cytosol]
   Evidence: PMID 12807890

3586. HMR_9195
   creatinine [cytosol] <-> creatinine [extracellular]
   Genes: LOC100699699 or LOC100699429

3587. HMR 9619
   creatinine [extracellular] + H+ [extracellular] -> creatinine [cytosol] + H+ [cytosol]
   Genes: ENSONIG00000003414 or LOC100693082 or LOC100703714 or slc47a1 or slc47a3 or ENSONIG00000013144

3588. HMR_2116
   vitamin D3 [cytosol] + H+ [inner mitochondria] -> H+ [mitochondria] + vitamin D3 [mitochondria]
   Genes: fosl1a

3589. Vitamin D3 Transport from Mitochondria
   vitamin D3 [mitochondria] -> vitamin D3 [cytosol]

3590. Vitamin D3 Transport in Mitochondria
   vitamin D3 [cytosol] -> vitamin D3 [mitochondria]

3591. HMR 2127
   calcitriol [cytosol] <-> calcitriol [mitochondria]

3592. HMR_2141, EC 1.14.13.126
   calcitriol + H+ + NADPH + O2 -> calcitetrol + H2O + NADP+  (mitochondria)
   Genes: cyp24a1

3593. HMR_4743
   5-aminolevulinate [cytosol] <-> 5-aminolevulinate [mitochondria]

3594. HMR_6332
   ATP [mitochondria] + dADP [cytosol] -> ATP [cytosol] + dADP [mitochondria]
   Genes: slc25a19
   Evidence: PMID 14598172

3595. HMR_7804
   dADP [mitochondria] + dCDP [cytosol] <-> dADP [cytosol] + dCDP [mitochondria]
   Genes: slc25a19

3596. HMR_6335
   ADP [mitochondria] + dADP [cytosol] -> ADP [cytosol] + dADP [mitochondria]
   Genes: slc25a19
   Evidence: PMID 14598172

3597. HMR_7806
   dADP [mitochondria] + dGDP [cytosol] <-> dADP [cytosol] + dGDP [mitochondria]
   Genes: slc25a19

3598. HMR_7812
   dADP [cytosol] + dUDP [mitochondria] <-> dADP [mitochondria] + dUDP [cytosol]
   Genes: slc25a19

3599. HMR_7820
   dADP [cytosol] + dTDP [mitochondria] <-> dADP [mitochondria] + dTDP [cytosol]
   Genes: slc25a19

3600. HMR_7831
   dADP [mitochondria] + dUTP [cytosol] -> dADP [cytosol] + dUTP [mitochondria]
   Genes: slc25a19

3601. HMR_7838
   dADP [mitochondria] + dTTP [cytosol] -> dADP [cytosol] + dTTP [mitochondria]
   Genes: slc25a19

3602. HMR_7844
   dADP [mitochondria] + dCTP [cytosol] -> dADP [cytosol] + dCTP [mitochondria]
   Genes: slc25a19

3603. HMR_7847
   dADP [mitochondria] + dGTP [cytosol] -> dADP [cytosol] + dGTP [mitochondria]
   Genes: slc25a19

3604. HMR_7854
   dADP [mitochondria] + dATP [cytosol] -> dADP [cytosol] + dATP [mitochondria]
   Genes: slc25a19

3605. HMR_7808
   dTDP [cytosol] + dUDP [mitochondria] <-> dTDP [mitochondria] + dUDP [cytosol]
   Genes: slc25a19

3606. HMR_7818
   dGDP [cytosol] + dTDP [mitochondria] <-> dGDP [mitochondria] + dTDP [cytosol]
   Genes: slc25a19

3607. HMR_7810
   dGDP [cytosol] + dUDP [mitochondria] <-> dGDP [mitochondria] + dUDP [cytosol]
   Genes: slc25a19

3608. HMR_7824
   dCDP [mitochondria] + dGDP [cytosol] <-> dCDP [cytosol] + dGDP [mitochondria]
   Genes: slc25a19

3609. HMR_7814
   dCDP [cytosol] + dUDP [mitochondria] <-> dCDP [mitochondria] + dUDP [cytosol]
   Genes: slc25a19

3610. HMR_7822
   dCDP [cytosol] + dTDP [mitochondria] <-> dCDP [mitochondria] + dTDP [cytosol]
   Genes: slc25a19

3611. HMR_7830
   dATP [cytosol] + dCDP [mitochondria] -> dATP [mitochondria] + dCDP [cytosol]
   Genes: slc25a19

3612. HMR_7825
   ADP [mitochondria] + dCDP [cytosol] -> ADP [cytosol] + dCDP [mitochondria]
   Genes: slc25a19

3613. HMR_7832
   dCDP [mitochondria] + dUTP [cytosol] -> dCDP [cytosol] + dUTP [mitochondria]
   Genes: slc25a19

3614. HMR_7826
   ATP [mitochondria] + dCDP [cytosol] -> ATP [cytosol] + dCDP [mitochondria]
   Genes: slc25a19

3615. HMR_7840
   dCDP [mitochondria] + dTTP [cytosol] -> dCDP [cytosol] + dTTP [mitochondria]
   Genes: slc25a19

3616. HMR_7841
   dCDP [mitochondria] + dCTP [cytosol] -> dCDP [cytosol] + dCTP [mitochondria]
   Genes: slc25a19

3617. HMR_7852
   dCDP [mitochondria] + dGTP [cytosol] -> dCDP [cytosol] + dGTP [mitochondria]
   Genes: slc25a19

3618. HMR_7815
   ATP [mitochondria] + dTDP [cytosol] -> ATP [cytosol] + dTDP [mitochondria]
   Genes: slc25a19

3619. HMR_7827
   dTDP [mitochondria] + dUTP [cytosol] -> dTDP [cytosol] + dUTP [mitochondria]
   Genes: slc25a19

3620. HMR_7816
   ADP [mitochondria] + dTDP [cytosol] -> ADP [cytosol] + dTDP [mitochondria]
   Genes: slc25a19

3621. HMR_7836
   dTDP [mitochondria] + dTTP [cytosol] -> dTDP [cytosol] + dTTP [mitochondria]
   Genes: slc25a19

3622. HMR_7856
   dTDP [cytosol] <-> dTDP [nucleus]

3623. HMR_7848
   dATP [cytosol] + dTDP [mitochondria] -> dATP [mitochondria] + dTDP [cytosol]
   Genes: slc25a19

3624. HMR_7850
   dGTP [cytosol] + dTDP [mitochondria] -> dGTP [mitochondria] + dTDP [cytosol]
   Genes: slc25a19

3625. HMR_6334
   ATP [mitochondria] + dUDP [cytosol] -> ATP [cytosol] + dUDP [mitochondria]
   Genes: slc25a19
   Evidence: PMID 14598172

3626. HMR_7828
   dUDP [mitochondria] + dUTP [cytosol] -> dUDP [cytosol] + dUTP [mitochondria]
   Genes: slc25a19

3627. HMR_6337
   ADP [mitochondria] + dUDP [cytosol] -> ADP [cytosol] + dUDP [mitochondria]
   Genes: slc25a19
   Evidence: PMID 14598172

3628. HMR_7835
   dTTP [cytosol] + dUDP [mitochondria] -> dTTP [mitochondria] + dUDP [cytosol]
   Genes: slc25a19

3629. HMR_7858
   dUDP [cytosol] <-> dUDP [nucleus]

3630. HMR_7839
   dATP [cytosol] + dUDP [mitochondria] -> dATP [mitochondria] + dUDP [cytosol]
   Genes: slc25a19

3631. HMR_7842
   dCTP [cytosol] + dUDP [mitochondria] -> dCTP [mitochondria] + dUDP [cytosol]
   Genes: slc25a19

3632. HMR_7849
   dGTP [cytosol] + dUDP [mitochondria] -> dGTP [mitochondria] + dUDP [cytosol]
   Genes: slc25a19

3633. HMR_7829
   dGDP [mitochondria] + dUTP [cytosol] -> dGDP [cytosol] + dUTP [mitochondria]
   Genes: slc25a19